A KEGG organism pathway
Organism: Peterkaempfera bronchialis (Prokaryotes > Bacteria > Actinomycetota > Peterkaempfera)
The steps and any description are KEGG's general ones. This genome's genes are matched to them by orthology.

Genes:
  arc (C7M71_027735): proteasome ATPase [K13527]
  prcB (C7M71_027755): proteasome subunit beta [K03433; EC 3.4.25.1]

Name of this pathway: Proteasome - Peterkaempfera bronchialis
KEGG pathway stri03050
Class: Genetic Information Processing > Folding, sorting and degradation

The proteasome is a protein-destroying apparatus involved in many essential cellular functions, such as regulation of cell cycle, cell differentiation, signal transduction pathways, antigen processing for appropriate immune responses, stress signaling, inflammatory responses, and apoptosis. It is capable of degrading a variety of cellular proteins in a rapid and timely fashion and most substrate proteins are modified by ubiquitin before their degradation by the proteasome. The proteasome is a large protein complex consisting of a proteolytic core called the 20S particle and ancillary factors that regulate its activity in various ways. The most common form is the 26S proteasome containing one 20S core particle and two 19S regulatory particles that enable the proteasome to degrade ubiquitinated proteins by an ATP-dependent mechanism. Another form is the immunoproteasome containing two 11S regulatory particles, PA28 alpha and PA28 beta, which are induced by interferon gamma under the conditions of intensified immune response. Other regulatory particles include PA28 gamma and PA200. Although PA28 gamma also belongs to a family of activators of the 20S proteasome, it is localized within the nucleus and forms a homoheptamer. PA28 gamma has been implicated in the regulation of cell cycle progression and apoptosis. PA200 has been identified as a large nuclear protein that stimulates proteasomal hydrolysis of peptides.
